# Pantothenate and CoA biosynthesis - Sellimonas intestinalis
KEGG pathway sint00770
Organism: Sellimonas intestinalis (Prokaryotes > Bacteria > Clostridia > Sellimonas)
The steps and any description are KEGG's general ones. This genome's genes are matched to them by orthology.
Class: Metabolism > Metabolism of cofactors and vitamins

Coenzyme A biosynthesis, pantothenate => CoA (module M00120, complete in this genome)
1) Pantothenate => D-4'-Phosphopantothenate. ATP + Pantothenate <=> ADP + D-4'-Phosphopantothenate (R03018, EC 2.7.1.33). Catalysed by type III pantothenate kinase: K5I26_06005.
2) D-4'-Phosphopantothenate => (R)-4'-Phosphopantothenoyl-L-cysteine. CTP + D-4'-Phosphopantothenate + L-Cysteine <=> CMP + Diphosphate + (R)-4'-Phosphopantothenoyl-L-cysteine (R04231, EC 6.3.2.5). Catalysed by phosphopantothenoylcysteine decarboxylase / phosphopantothenate---cysteine ligase: coaBC (K5I26_05995).
3) (R)-4'-Phosphopantothenoyl-L-cysteine => Pantetheine 4'-phosphate. (R)-4'-Phosphopantothenoyl-L-cysteine <=> Pantetheine 4'-phosphate + CO2 (R03269, EC 4.1.1.36). Catalysed by phosphopantothenoylcysteine decarboxylase / phosphopantothenate---cysteine ligase: coaBC.
4) Pantetheine 4'-phosphate <=> Dephospho-CoA. ATP + Pantetheine 4'-phosphate <=> Diphosphate + Dephospho-CoA (R03035, EC 2.7.7.3). Catalysed by pantetheine-phosphate adenylyltransferase: coaD (K5I26_11640).
5) Dephospho-CoA => CoA. ATP + Dephospho-CoA <=> ADP + CoA (R00130, EC 2.7.1.24). Catalysed by dephospho-CoA kinase: coaE (K5I26_12595).

Further reactions
  2-Dehydropantoate <=> (R)-Pantoate. (R)-Pantoate + NADP+ <=> 2-Dehydropantoate + NADPH + H+ (R02472, EC 1.1.1.169). Catalysed by 2-dehydropantoate 2-reductase: K5I26_12345.
  L-Valine <=> 3-Methyl-2-oxobutanoic acid. L-Valine + 2-Oxoglutarate <=> 3-Methyl-2-oxobutanoic acid + L-Glutamate (R01214, EC 2.6.1.42). Catalysed by branched-chain amino acid aminotransferase: K5I26_09400.
  3-Aminopropanal => beta-Alanine. 3-Aminopropanal + NAD+ + H2O <=> beta-Alanine + NADH + H+ (R00904, EC 1.2.1.3). Catalysed by aldehyde dehydrogenase (NAD+): K5I26_08250, K5I26_10890, K5I26_14220.
  CoA + Apo-[acyl-carrier protein] => Acyl-carrier protein + Adenosine 3',5'-bisphosphate. CoA + Apo-[acyl-carrier protein] <=> Adenosine 3',5'-bisphosphate + Acyl-carrier protein (R01625, EC 2.7.8.-). Catalysed by 4'-phosphopantetheinyl transferase: K5I26_02925, K5I26_14520.
  Pyruvate => (S)-2-Acetolactate. (S)-2-Acetolactate + CO2 <=> 2 Pyruvate (R00226, EC 2.2.1.6). Catalysed by acetolactate synthase I/II/III large subunit: ilvB (K5I26_09390), ilvB (K5I26_10330); acetolactate synthase I/III small subunit: ilvN (K5I26_09395), ilvN (K5I26_13580).
  (S)-2-Acetolactate => (R)-2,3-Dihydroxy-3-methylbutanoate. (R)-2,3-Dihydroxy-3-methylbutanoate + NADP+ <=> (S)-2-Acetolactate + NADPH + H+ (R04439, EC 1.1.1.86). Catalysed by ketol-acid reductoisomerase: ilvC (K5I26_13575).
  (R)-2,3-Dihydroxy-3-methylbutanoate => 3-Methyl-2-oxobutanoic acid. (R)-2,3-Dihydroxy-3-methylbutanoate <=> 3-Methyl-2-oxobutanoic acid + H2O (R04441, EC 4.2.1.9). Catalysed by dihydroxy-acid dehydratase: K5I26_01745, ilvD (K5I26_10325).
  Pantetheine => Pantetheine 4'-phosphate. ATP + Pantetheine <=> ADP + Pantetheine 4'-phosphate (R02971, EC 2.7.1.33). Catalysed by type III pantothenate kinase: K5I26_06005.
  N-((R)-Pantothenoyl)-L-cysteine => (R)-4'-Phosphopantothenoyl-L-cysteine. ATP + N-((R)-Pantothenoyl)-L-cysteine <=> ADP + (R)-4'-Phosphopantothenoyl-L-cysteine (R04391, EC 2.7.1.33). Catalysed by type III pantothenate kinase: K5I26_06005.

Modules complete in this genome
  Valine/isoleucine biosynthesis, pyruvate => valine / 2-oxobutanoate => isoleucine (M00019)
  Coenzyme A biosynthesis, pantothenate => CoA (M00120)
